Pathway: Aminoacyl-tRNA biosynthesis - Mycolicibacterium mucogenicum
KEGG pathway mmuc00970
Organism: Mycolicibacterium mucogenicum (Prokaryotes > Bacteria > Actinomycetota > Mycolicibacterium)
The steps and any description are KEGG's general ones. This genome's genes are matched to them by orthology.
Only part of this genome's gene assignments is listed here.
Class: Genetic Information Processing > Translation

Reactions:
  L-Tyrosine => L-Tyrosyl-tRNA(Tyr). ATP + L-Tyrosine + tRNA(Tyr) <=> AMP + Diphosphate + L-Tyrosyl-tRNA(Tyr) (R02918, EC 6.1.1.1). Catalysed by tyrosyl-tRNA synthetase: C1S78_016455.
  L-Alanine => L-Alanyl-tRNA. ATP + L-Alanine + tRNA(Ala) <=> AMP + Diphosphate + L-Alanyl-tRNA (R03038, EC 6.1.1.7). Catalysed by alanyl-tRNA synthetase: alaS (C1S78_013010).
  L-Arginine => L-Arginyl-tRNA(Arg). ATP + L-Arginine + tRNA(Arg) <=> AMP + Diphosphate + L-Arginyl-tRNA(Arg) (R03646, EC 6.1.1.19). Catalysed by arginyl-tRNA synthetase: C1S78_006730.
  L-Asparaginyl-tRNA(Asn) => L-Aspartyl-tRNA(Asn). L-Asparaginyl-tRNA(Asn) + L-Glutamate + Orthophosphate + ADP <=> L-Aspartyl-tRNA(Asn) + L-Glutamine + ATP + H2O (R04212, EC 6.3.5.6). Catalysed by aspartyl-tRNA(Asn)/glutamyl-tRNA(Gln) amidotransferase subunit B: gatB (C1S78_010560); aspartyl-tRNA(Asn)/glutamyl-tRNA(Gln) amidotransferase subunit C: gatC (C1S78_010535).
  L-Cysteine => L-Cysteinyl-tRNA(Cys). ATP + L-Cysteine + tRNA(Cys) <=> AMP + Diphosphate + L-Cysteinyl-tRNA(Cys) (R03650, EC 6.1.1.16). Catalysed by cysteinyl-tRNA synthetase: C1S78_025770.
  Glutaminyl-tRNA => L-Glutamyl-tRNA(Gln). Glutaminyl-tRNA + L-Glutamate + Orthophosphate + ADP <=> L-Glutamyl-tRNA(Gln) + L-Glutamine + ATP + H2O (R03905, EC 6.3.5.7). Catalysed by aspartyl-tRNA(Asn)/glutamyl-tRNA(Gln) amidotransferase subunit B: gatB; aspartyl-tRNA(Asn)/glutamyl-tRNA(Gln) amidotransferase subunit C: gatC.
  Glycine => Glycyl-tRNA(Gly). ATP + Glycine + tRNA(Gly) <=> AMP + Diphosphate + Glycyl-tRNA(Gly) (R03654, EC 6.1.1.14). Catalysed by glycyl-tRNA synthetase: C1S78_008635.
  L-Histidine => L-Histidyl-tRNA(His). ATP + L-Histidine + tRNA(His) <=> AMP + Diphosphate + L-Histidyl-tRNA(His) (R03655, EC 6.1.1.21). Catalysed by histidyl-tRNA synthetase: C1S78_012710.
  L-Isoleucine => L-Isoleucyl-tRNA(Ile). ATP + L-Isoleucine + tRNA(Ile) <=> AMP + Diphosphate + L-Isoleucyl-tRNA(Ile) (R03656, EC 6.1.1.5). Catalysed by isoleucyl-tRNA synthetase: C1S78_013760.
  L-Leucine => L-Leucyl-tRNA. ATP + L-Leucine + tRNA(Leu) <=> AMP + Diphosphate + L-Leucyl-tRNA (R03657, EC 6.1.1.4). Catalysed by leucyl-tRNA synthetase: C1S78_029580.
  L-Lysine => L-Lysyl-tRNA. ATP + L-Lysine + tRNA(Lys) <=> AMP + Diphosphate + L-Lysyl-tRNA (R03658, EC 6.1.1.6). Catalysed by lysyl-tRNA synthetase, class II: lysX (C1S78_016680), lysS (C1S78_025925).
  L-Methionine => L-Methionyl-tRNA. ATP + L-Methionine + tRNA(Met) <=> AMP + Diphosphate + L-Methionyl-tRNA (R03659, EC 6.1.1.10). Catalysed by methionyl-tRNA synthetase: C1S78_004650.
  L-Methionyl-tRNA + 10-Formyltetrahydrofolate <=> Tetrahydrofolate + N-Formylmethionyl-tRNA (R03940, EC 2.1.2.9). Catalysed by methionyl-tRNA formyltransferase: C1S78_023205.
  L-Phenylalanine => L-Phenylalanyl-tRNA(Phe). ATP + L-Phenylalanine + tRNA(Phe) <=> AMP + Diphosphate + L-Phenylalanyl-tRNA(Phe) (R03660, EC 6.1.1.20). Catalysed by phenylalanyl-tRNA synthetase alpha chain: pheS (C1S78_016620); phenylalanyl-tRNA synthetase beta chain: C1S78_016615.
  L-Proline => L-Prolyl-tRNA(Pro). ATP + L-Proline + tRNA(Pro) <=> AMP + Diphosphate + L-Prolyl-tRNA(Pro) (R03661, EC 6.1.1.15). Catalysed by prolyl-tRNA synthetase: C1S78_011605.
  L-Serine => L-Seryl-tRNA(Ser). ATP + L-Serine + tRNA(Ser) <=> AMP + Diphosphate + L-Seryl-tRNA(Ser) (R03662, EC 6.1.1.11). Catalysed by seryl-tRNA synthetase: serS (C1S78_028140).
  L-Threonine => L-Threonyl-tRNA(Thr). ATP + L-Threonine + tRNA(Thr) <=> AMP + Diphosphate + L-Threonyl-tRNA(Thr) (R03663, EC 6.1.1.3). Catalysed by threonyl-tRNA synthetase: C1S78_012490.
  L-Tryptophan => L-Tryptophanyl-tRNA(Trp). ATP + L-Tryptophan + tRNA(Trp) <=> AMP + Diphosphate + L-Tryptophanyl-tRNA(Trp) (R03664, EC 6.1.1.2). Catalysed by tryptophanyl-tRNA synthetase: trpS (C1S78_021210).
  L-Valine => L-Valyl-tRNA(Val). ATP + L-Valine + tRNA(Val) <=> AMP + Diphosphate + L-Valyl-tRNA(Val) (R03665, EC 6.1.1.9). Catalysed by valyl-tRNA synthetase: C1S78_008080.
  L-Aspartate => L-Aspartyl-tRNA(Asp). tRNA(Asp) + L-Aspartate + ATP <=> L-Aspartyl-tRNA(Asp) + Diphosphate + AMP (R05577, EC 6.1.1.12). Catalysed by aspartyl-tRNA synthetase: aspS (C1S78_012940).
  L-Glutamate => L-Glutamyl-tRNA(Glu). tRNA(Glu) + L-Glutamate + ATP <=> L-Glutamyl-tRNA(Glu) + Diphosphate + AMP (R05578, EC 6.1.1.17). Catalysed by glutamyl-tRNA synthetase: C1S78_010695, gluQRS (C1S78_027110).
  L-Serine => L-Seryl-tRNA(Sec). ATP + L-Serine + tRNA(Sec) <=> AMP + Diphosphate + L-Seryl-tRNA(Sec) (R08218, EC 6.1.1.11). Catalysed by seryl-tRNA synthetase: serS.

Other genes on the map:
  C1S78_012430: tRNA-Cys [K14222]
  C1S78_003205: tRNA-Phe [K14231]
  C1S78_023345: tRNA-Trp [K14235]
